Lysine biosynthesis - Fusobacterium pseudoperiodonticum
KEGG pathway fpd00300
Organism: Fusobacterium pseudoperiodonticum (Prokaryotes > Bacteria > Fusobacteriota > Fusobacterium)
Projected from a reference pathway through KEGG orthologs, so not all of it need apply to this organism.
Class: Metabolism > Amino acid metabolism

Reactions
  L-Aspartate => 4-Phospho-L-aspartate. ATP + L-Aspartate <=> ADP + 4-Phospho-L-aspartate (R00480, EC 2.7.2.4). Catalysed by aspartate kinase: CTM68_02005.
  4-Phospho-L-aspartate => L-Aspartate 4-semialdehyde. L-Aspartate 4-semialdehyde + Orthophosphate + NADP+ <=> 4-Phospho-L-aspartate + NADPH + H+ (R02291, EC 1.2.1.11). Catalysed by aspartate-semialdehyde dehydrogenase: asd (CTM68_02025).
  N-Succinyl-LL-2,6-diaminoheptanedioate => LL-2,6-Diaminoheptanedioate. N-Succinyl-LL-2,6-diaminoheptanedioate + H2O <=> Succinate + LL-2,6-Diaminoheptanedioate (R02734, EC 3.5.1.18). Catalysed by succinyl-diaminopimelate desuccinylase: CTM68_08455.
  meso-2,6-Diaminoheptanedioate => UDP-N-acetylmuramoyl-L-alanyl-gamma-D-glutamyl-meso-2,6-diaminopimelate. ATP + UDP-N-acetylmuramoyl-L-alanyl-D-glutamate + meso-2,6-Diaminoheptanedioate <=> ADP + Orthophosphate + UDP-N-acetylmuramoyl-L-alanyl-gamma-D-glutamyl-meso-2,6-diaminopimelate (R02788, EC 6.3.2.13). Catalysed by UDP-N-acetylmuramoyl-L-alanyl-D-glutamate--2,6-diaminopimelate ligase: CTM68_02335.
  UDP-N-acetylmuramoyl-L-alanyl-gamma-D-glutamyl-meso-2,6-diaminopimelate => UDP-N-acetylmuramoyl-L-alanyl-D-glutamyl-6-carboxy-L-lysyl-D-alanyl-D-alanine. ATP + UDP-N-acetylmuramoyl-L-alanyl-gamma-D-glutamyl-meso-2,6-diaminopimelate + D-Alanyl-D-alanine <=> ADP + Orthophosphate + UDP-N-acetylmuramoyl-L-alanyl-D-glutamyl-6-carboxy-L-lysyl-D-alanyl-D-alanine (R04617, EC 6.3.2.10). Catalysed by UDP-N-acetylmuramoyl-tripeptide--D-alanyl-D-alanine ligase: CTM68_06210.
  L-Homoserine <=> L-Aspartate 4-semialdehyde. L-Homoserine + NAD+ <=> L-Aspartate 4-semialdehyde + NADH + H+ (R01773, EC 1.1.1.3). Catalysed by homoserine dehydrogenase: CTM68_02010.
  L-Homoserine <=> L-Aspartate 4-semialdehyde. L-Homoserine + NADP+ <=> L-Aspartate 4-semialdehyde + NADPH + H+ (R01775, EC 1.1.1.3). Catalysed by homoserine dehydrogenase: CTM68_02010.
